Heme A biosynthesis in Flavobacterium lacus

Class: Porphyrin-containing compound metabolism. Proteins placed by automatic annotation (unreviewed entries).

Sub-pathway: heme A from heme O
Step 1 of 1: heme a synthase (EC 1.17.99.9). Genes: ctaA (B0I10_101160, A0A328X6M0)
  Fe(II)-heme o + 2 A + H2O = Fe(II)-heme a + 2 AH2 [RHEA:63388]
